pyruvate fermentation to propanoate I in Corynebacterium pseudopelargi
Subsystem of Corynebacterium-Pseudopelargi (paromita98/RECONSTRUCTION-OF-GENOME-SCALE-METABOLIC-MODEL), a genome-scale metabolic model of Corynebacterium pseudopelargi. It holds 12 reactions and 9 genes.

1. (S)-malate:NAD+ oxidoreductase, EC 1.1.1.37
   NAD + L-Malate <=> H+ + NADH + Oxaloacetate  (cytosol)
   Genes: NZ_CP033898_1_551187_552155

2. (S)-2-Methyl-3-oxopropanoyl-CoA:pyruvate carboxyltransferase, EC 2.1.3.1
   Pyruvate + D-methylmalonyl-CoA <=> Oxaloacetate + Propionyl-CoA  (cytosol)
   Genes: NZ_CP033898_1_1766425_1764956 or NZ_CP033898_1_1857706_1854335

3. Propanoyl-CoA: succinate CoA-transferase, EC 2.8.3.27
   Succinate + Propionyl-CoA <=> Succinyl-CoA + Propionate  (cytosol)
   Genes: NZ_CP033898_1_435936_437432

4. (R)-Methylmalonyl-CoA CoA-carbonylmutase, EC 5.4.99.2
   L-methylmalonyl-CoA <=> Succinyl-CoA  (cytosol)
   Genes: NZ_CP033898_1_1182515_1184137 and NZ_CP033898_1_1184360_1186474

5. (S)-malate hydro-lyase (fumarate-forming), EC 4.2.1.2
   L-Malate <=> H2O + Fumarate  (cytosol)
   Genes: NZ_CP033898_1_1201986_1203389 or NZ_CP033898_1_1567044_1568423

6. fumarate reductase, EC 1.3.5.1
   Fumarate + Menaquinol 8 => Succinate + Menaquinone 8  (cytosol)

7. fumarate reductase complex (i.e. FRD, involved in anaerobic respiration, repressed in aerobic respiration), EC 1.3.5.1
   Succinate + Ubiquinone-8 => Fumarate + Ubiquinol-8  (cytosol)
   Genes: NZ_CP033898_1_2139553_2138837

8. fumarate reductase, EC 1.3.5.1
   Fumarate + 2-Demethylmenaquinol 8 => Succinate + 2-Demethylmenaquinone 8  (cytosol)

9. Succinic dehydrogenase, EC 1.3.5.1
   Succinate + Ubiquinone-6 => Fumarate + Ubiquinol-6  (cytosol)
   Genes: NZ_CP033898_1_2139553_2138837

10. succinate dehydrogenase (menaquinol 7:0 proton), EC 1.3.5.1
   Fumarate [cytosol] + mql7 [extracellular space] <=> Succinate [cytosol] + Menaquinone 7 [extracellular space]

11. succinate dehydrogenase (methylmenaquinol 7: 0proton), EC 1.3.5.1
   Fumarate [cytosol] + methymenaquinol 7 [extracellular space] => Succinate [cytosol] + methylmenaquinone 7 [extracellular space]

12. Methylmalonyl-CoA epimerase, EC 5.1.99.1
   L-methylmalonyl-CoA <=> D-methylmalonyl-CoA  (cytosol)

Genes: NZ_CP033898_1_551187_552155, NZ_CP033898_1_1182515_1184137, NZ_CP033898_1_1184360_1186474, NZ_CP033898_1_1766425_1764956, NZ_CP033898_1_1857706_1854335, NZ_CP033898_1_1201986_1203389, NZ_CP033898_1_1567044_1568423, NZ_CP033898_1_435936_437432, NZ_CP033898_1_2139553_2138837